A KEGG organism pathway
Organism: Biomphalaria glabrata (bloodfluke planorb) (Eukaryotes > Animals > other Protostomes > Mollusks)
Derived from the reference map by orthology, which does not show that the pathway is active here.
Only part of this genome's gene assignments is listed here.

Reaction sequence 1
Step 1: Dolichyl phosphate => N-Acetyl-D-glucosaminyldiphosphodolichol. UDP-N-acetyl-alpha-D-glucosamine + Dolichyl phosphate <=> UMP + N-Acetyl-D-glucosaminyldiphosphodolichol (R05969, EC 2.7.8.15). Catalysed by UDP-N-acetylglucosamine--dolichyl-phosphate N-acetylglucosaminephosphotransferase: 106055171.
Step 2: N-Acetyl-D-glucosaminyldiphosphodolichol => N,N'-Chitobiosyldiphosphodolichol. UDP-N-acetyl-D-glucosamine + N-Acetyl-D-glucosaminyldiphosphodolichol <=> UDP + N,N'-Chitobiosyldiphosphodolichol (R05970, EC 2.4.1.141). Catalysed by beta-1,4-N-acetylglucosaminyltransferase: 106058006; beta-1,4-N-acetylglucosaminyltransferase: 106062422.
Step 3: N,N'-Chitobiosyldiphosphodolichol => (GlcNAc)2 (Man)1 (PP-Dol)1. GDP-D-mannose + N,N'-Chitobiosyldiphosphodolichol <=> GDP + G00003 (R05972, EC 2.4.1.142). Catalysed by beta-1,4-mannosyltransferase: 106054131.
Step 4: (GlcNAc)2 (Man)1 (PP-Dol)1 => (GlcNAc)2 (Man)2 (PP-Dol)1. GDP-D-mannose + G00003 <=> GDP + G00004 (R05973, EC 2.4.1.132). Catalysed by alpha-1,3/alpha-1,6-mannosyltransferase: 106061540.
Step 5: (GlcNAc)2 (Man)2 (PP-Dol)1 => (GlcNAc)2 (Man)3 (PP-Dol)1. GDP-D-mannose + G00004 <=> GDP + G00005 (R06238, EC 2.4.1.257). Catalysed by alpha-1,3/alpha-1,6-mannosyltransferase: 106061540.
Step 6: (GlcNAc)2 (Man)3 (PP-Dol)1 => (GlcNAc)2 (Man)4 (PP-Dol)1. G00005 + GDP-D-mannose <=> G10526 + GDP (R06127, EC 2.4.1.131). Catalysed by alpha-1,2-mannosyltransferase: 106078949.
Step 7: (GlcNAc)2 (Man)4 (PP-Dol)1 => (GlcNAc)2 (Man)5 (PP-Dol)1. G10526 + GDP-D-mannose <=> G00006 + GDP (R06128, EC 2.4.1.131). Catalysed by alpha-1,2-mannosyltransferase: 106078949.
Step 8: (GlcNAc)2 (Man)5 (PP-Dol)1 => (GlcNAc)2 (Man)6 (PP-Dol)1. Dolichyl phosphate D-mannose + G00006 <=> Dolichyl phosphate + G10595 (R06258, EC 2.4.1.258). Catalysed by alpha-1,3-mannosyltransferase: 106078344.
Step 9: (GlcNAc)2 (Man)6 (PP-Dol)1 => (GlcNAc)2 (Man)7 (PP-Dol)1. Dolichyl phosphate D-mannose + G10595 <=> Dolichyl phosphate + G10596 (R06259, EC 2.4.1.259). Catalysed by alpha-1,2-mannosyltransferase: 106055701, 106073822.
Step 10: (GlcNAc)2 (Man)7 (PP-Dol)1 => (GlcNAc)2 (Man)8 (PP-Dol)1. Dolichyl phosphate D-mannose + G10596 <=> Dolichyl phosphate + G10597 (R06260, EC 2.4.1.260). Catalysed by alpha-1,6-mannosyltransferase: 106074820.
Step 11: (GlcNAc)2 (Man)8 (PP-Dol)1 => (GlcNAc)2 (Man)9 (PP-Dol)1. Dolichyl phosphate D-mannose + G10597 <=> Dolichyl phosphate + G00007 (R06261, EC 2.4.1.261). Catalysed by alpha-1,2-mannosyltransferase: 106055701, 106073822.
Step 12: From the substrate of step 1: Dolichyl phosphate => Dolichyl beta-D-glucosyl phosphate. UDP-glucose + Dolichyl phosphate <=> UDP + Dolichyl beta-D-glucosyl phosphate (R01005, EC 2.4.1.117). Catalysed by dolichyl-phosphate beta-glucosyltransferase: 106059416.
Step 13: Dolichyl beta-D-glucosyl phosphate + (GlcNAc)2 (Man)9 (PP-Dol)1 => (Glc)1 (GlcNAc)2 (Man)9 (PP-Dol)1. Dolichyl D-glucosyl phosphate + G00007 <=> Dolichyl phosphate + G10598 (R06262, EC 2.4.1.267). Catalysed by alpha-1,3-glucosyltransferase: 106069534.
Step 14: (Glc)1 (GlcNAc)2 (Man)9 (PP-Dol)1 => (Glc)2 (GlcNAc)2 (Man)9 (PP-Dol)1. Dolichyl D-glucosyl phosphate + G10598 <=> Dolichyl phosphate + G10599 (R06263, EC 2.4.1.265). Catalysed by alpha-1,3-glucosyltransferase: 106057337.
Step 15: (Glc)2 (GlcNAc)2 (Man)9 (PP-Dol)1 => (Glc)3 (GlcNAc)2 (Man)9 (PP-Dol)1. Dolichyl D-glucosyl phosphate + G10599 <=> Dolichyl phosphate + G00008 (R06264, EC 2.4.1.256). Catalysed by alpha-1,2-glucosyltransferase: 106052134.

Reaction sequence 2
Step 1: (Glc)3 (GlcNAc)2 (Man)9 (Asn)1 => (Glc)2 (GlcNAc)2 (Man)9 (Asn)1. H2O + G00009 <=> beta-D-Glucose + G00171 (R05979, EC 3.2.1.106). Catalysed by mannosyl-oligosaccharide glucosidase: 106074605.
Step 2: (Glc)2 (GlcNAc)2 (Man)9 (Asn)1 => (Glc)1 (GlcNAc)2 (Man)9 (Asn)1. H2O + G00171 <=> D-Glucose + G00010 (R05980, EC 3.2.1.207). Catalysed by mannosyl-oligosaccharide alpha-1,3-glucosidase: 106067511.
Step 3: (Glc)1 (GlcNAc)2 (Man)9 (Asn)1 => (GlcNAc)2 (Man)9 (Asn)1. H2O + G00010 <=> D-Glucose + G00011 (R05981, EC 3.2.1.207). Catalysed by mannosyl-oligosaccharide alpha-1,3-glucosidase: 106067511.
Step 4: (GlcNAc)2 (Man)9 (Asn)1 => (GlcNAc)2 (Man)8 (Asn)1. H2O + G00011 <=> D-Mannose + G10694 (R06722, EC 3.2.1.209). Catalysed by endoplasmic reticulum Man9GlcNAc2 1,2-alpha-mannosidase: 106053864.
Step 5: (GlcNAc)2 (Man)8 (Asn)1 => (GlcNAc)2 (Man)5 (Asn)1. G10694 + 3 H2O <=> G00012 + 3 D-Mannose (R12479, EC 3.2.1.113). Catalysed by mannosyl-oligosaccharide alpha-1,2-mannosidase: 106052638.

Reaction sequence 3 (genes listed for only part of it)
Step 1: (GlcNAc)3 (Man)5 (Asn)1 => (GlcNAc)3 (Man)3 (Asn)1. G00013 + 2 H2O <=> G00014 + 2 alpha-D-Mannose (R05984, EC 3.2.1.114). Catalysed by alpha-mannosidase II: 106053755, 106061128, 106069804.
Step 2: (GlcNAc)3 (Man)3 (Asn)1 => (GlcNAc)4 (Man)3 (Asn)1. UDP-N-acetyl-D-glucosamine + G00014 <=> UDP + G00015 (R05985, EC 2.4.1.143). Catalysed by alpha-1,6-mannosyl-glycoprotein beta-1,2-N-acetylglucosaminyltransferase: 106067274.
Step 3: (GlcNAc)4 (Man)3 (Asn)1 => (GlcNAc)5 (Man)3 (Asn)1. Reaction R05986.
Step 4: From the product of step 2: (GlcNAc)4 (Man)3 (Asn)1 => (GlcNAc)5 (Man)3 (Asn)1. UDP-N-acetyl-D-glucosamine + G00015 <=> UDP + G00020 (R05987, EC 2.4.1.145). Catalysed by alpha-1,3-mannosylglycoprotein beta-1,4-N-acetylglucosaminyltransferase A/B: 106069351, 106075470, 106075479.
Step 5: (GlcNAc)5 (Man)3 (Asn)1 => (GlcNAc)6 (Man)3 (Asn)1. UDP-N-acetyl-D-glucosamine + G00020 <=> UDP + G00021 (R05991, EC 2.4.1.155). Catalysed by alpha-1,3(6)-mannosylglycoprotein beta-1,6-N-acetyl-glucosaminyltransferase: 106078612.
Step 6: (GlcNAc)6 (Man)3 (Asn)1 => (GlcNAc)7 (Man)3 (Asn)1. Reaction R05992.
Step 7: From the product of step 2: (GlcNAc)4 (Man)3 (Asn)1 => Core fucose. GDP-L-fucose + G00015 <=> GDP + Core fucose (R05988, EC 2.4.1.68). Catalysed by glycoprotein 6-alpha-L-fucosyltransferase: 106063909, 106073669.
Step 8: Core fucose => (Gal)2 (GlcNAc)4 (LFuc)1 (Man)3 (Asn)1. 2 UDP-D-galactose + Core fucose <=> 2 UDP + G00017 (R05989, EC 2.4.1.38). Catalysed by beta-1,4-galactosyltransferase 1: 106050436; beta-1,4-galactosyltransferase 2: 106050804, 106051360, 106055260, 106055625, 106056375, 106068703; beta-1,4-galactosyltransferase 3: 106052897, 106056425, 106061690.
Step 9: (Gal)2 (GlcNAc)4 (LFuc)1 (Man)3 (Asn)1 => DS 3. Reaction R05990.

Further reactions
- (Glc)3 (GlcNAc)2 (Man)9 (PP-Dol)1 + Protein asparagine => Dolichyl diphosphate + (Glc)3 (GlcNAc)2 (Man)9 (Asn)1. Protein asparagine + G00008 <=> Dolichyl diphosphate + G00009 (R05976, EC 2.4.99.18). Catalysed by dolichyl-diphosphooligosaccharide---protein glycosyltransferase: 106054844, 106059159; dolichyl-diphosphooligosaccharide---protein glycosyltransferase subunit 1 (ribophorin I): 106054162; dolichyl-diphosphooligosaccharide---protein glycosyltransferase subunit 2 (ribophorin II): 106074714; dolichyl-diphosphooligosaccharide---protein glycosyltransferase subunit DDOST/WBP1: 106066113; dolichyl-diphosphooligosaccharide---protein glycosyltransferase subunit MAGT1/TUSC3: 106078783; oligosaccharyltransferase complex subunit OSTC: 106067463; dolichyl-diphosphooligosaccharide--protein glycosyltransferase subunit KCP2: 106077634.
- GDP-mannose + Dolichyl phosphate => Dolichyl phosphate D-mannose. GDP-mannose + Dolichyl phosphate <=> GDP + Dolichyl phosphate D-mannose (R01009, EC 2.4.1.83). Catalysed by dolichol-phosphate mannosyltransferase: 106058229; dolichol phosphate-mannose biosynthesis regulatory protein: 106060192; dolichol-phosphate mannosyltransferase subunit 3: 106056565.
- (GlcNAc)2 (Man)5 (Asn)1 => (GlcNAc)3 (Man)5 (Asn)1. UDP-N-acetyl-D-glucosamine + G00012 <=> UDP + G00013 (R05983, EC 2.4.1.101). Catalysed by alpha-1,3-mannosyl-glycoprotein beta-1,2-N-acetylglucosaminyltransferase: 106069718.
- Dolichyl diphosphate => Dolichyl phosphate. Dolichyl diphosphate + H2O <=> Dolichyl phosphate + Orthophosphate (R01004, EC 3.6.1.43). Catalysed by dolichyldiphosphatase: 106065246.

Interactions and regulation (reference wiring, genes placed by orthology)
- 106053864 [MAN1B] is linked to 106052638 [MAN1A_C] (relation type not given).
- 106052638 [MAN1A_C] is linked to 106069718 [MGAT1] (relation type not given).

The pathway described above: N-Glycan biosynthesis - Biomphalaria glabrata (bloodfluke planorb)
KEGG pathway bgt00510
Class: Metabolism > Glycan biosynthesis and metabolism

Modules complete in this genome
- N-glycan precursor biosynthesis (M00055)
- N-glycan precursor trimming (M00073)
